# Lysosome - Hymenobacter sublimis
KEGG pathway hsb04142
Organism: Hymenobacter sublimis (Prokaryotes > Bacteria > Bacteroidota > Hymenobacter)
The steps and any description are KEGG's general ones. This genome's genes are matched to them by orthology.
Only part of this genome's gene assignments is listed here.
Class: Cellular Processes > Transport and catabolism

Genes
- MWH26_14510: beta-glucuronidase [K01195; EC 3.2.1.31]
- MWH26_09775: glucosylceramidase [K01201; EC 3.2.1.45]
- MWH26_09790: glucosylceramidase [K01201; EC 3.2.1.45]
- MWH26_09795: hypothetical protein [K01201; EC 3.2.1.45]
- MWH26_12885: beta-N-acetylhexosaminidase [K12373; EC 3.2.1.52]
- MWH26_00210: SUMF1/EgtB/PvdO family nonheme iron enzyme [K13444; EC 1.8.3.7]
- MWH26_17590: SUMF1/EgtB/PvdO family nonheme iron enzyme [K13444; EC 1.8.3.7]
- MWH26_20090: TMEM175 family protein [K24915]
